leucopelargonidin and leucocyanidin biosynthesis

Organism: Linum usitatissimum
Source: FlaxCyc enzyme list, placed on PMN pathways by enzyme name (computationally predicted pathway/genome database)

Reactions in order:
1. (+)-dihydrokaempferol + NADPH + dioxygen => (+)-taxifolin + NADP+ + H2O (EC 1.14.13.21; RXN-525)
   enzyme: flavonoid 3'-monooxygenase, encoded by LUS10014999.G, LUS10030216.G, LUS10005995.G, LUS10001670.G, LUS10017742.G, LUS10017334.G, LUS10040526.G, LUS10040525.G, LUS10015788.G, LUS10021620.G, LUS10024582.G, LUS10008112.G, LUS10013150.G, LUS10032856.G, LUS10021158.G
2. (2S)-eriodictyol + dioxygen + 2-oxoglutarate => (+)-taxifolin + CO2 + succinate (EC 1.14.11.9; RXN-7775)
   no enzyme is linked to this step in the database
3. (+)-taxifolin + NADPH + 2 H+ => (2R,3S,4S)-leucocyanidin + NADP+ (EC 1.1.1.219; RXN-600)
   enzyme: dihydroflavonol 4-reductase, encoded by LUS10042399.G, LUS10019734.G, LUS10008775.G, LUS10021294.G, LUS10026273.G, LUS10002302.G, LUS10032369.G, LUS10008668.G, LUS10023097.G, LUS10009955.G, LUS10016968.G
   enzyme: dihydroquercetin 4-reductase, encoded by LUS10041031.G, LUS10006195.G
   follows step 1
4. (+)-dihydrokaempferol + NADPH + H+ => (2R,3S,4S)-leucopelargonidin + NADP+ (EC 1.1.1.219; DIHYDROKAEMPFEROL-4-REDUCTASE-RXN)
   no enzyme is linked to this step in the database

Genes (28): LUS10014999.G, LUS10030216.G, LUS10005995.G, LUS10001670.G, LUS10017742.G, LUS10017334.G, LUS10040526.G, LUS10040525.G, LUS10015788.G, LUS10021620.G, LUS10024582.G, LUS10008112.G, LUS10013150.G, LUS10032856.G, LUS10021158.G, LUS10042399.G, LUS10019734.G, LUS10008775.G, LUS10021294.G, LUS10026273.G, LUS10041031.G, LUS10002302.G, LUS10032369.G, LUS10008668.G, LUS10023097.G, LUS10006195.G, LUS10009955.G, LUS10016968.G

Identifier: PWY1F-823
Pathway class: Leucoanthocyanidin (flavan-3,4-diols) Biosynthesis
Linked pathways: proanthocyanidins biosynthesis from flavanols -> anthocyanin biosynthesis; (2R,3S,4S)-leucocyanidin -> proanthocyanidins biosynthesis from flavanols -> anthocyanin biosynthesis; (2R,3S,4S)-leucopelargonidin -> proanthocyanidins biosynthesis from flavanols -> anthocyanin biosynthesis; (+)-dihydrokaempferol -> flavonoid biosynthesis; (2S)-naringenin -> flavonoid biosynthesis
Evidence in the reference record: experimental
References: PMID 12828368, 12435592, 15720617, 11402179, 11287230, 10504566, 10536025, 8223617, 8685272, 11030432

Summary (from the reference record of this pathway):
General background: Leucoanthocyanidins such as leucopelargonidin and leucocyanidin are colorless intermediates in the biosynthetic course to build up the corresponding colored anthocyanins (anthocyanin biosynthesis) [PMID 12828368]. Leucoanthocyanidins are compounds at a branch-point embedded in that metabolic sequence. They either can be oxidized to form anthocyanins or can be reduced to serve as precursors for catechins and proanthocyanins (proanthocyanidins biosynthesis from flavanols) [PMID 12435592] [PMID 15720617]. As such leucoanthocyanidins represent an important regulatory point to feed a range of flavonoid subclasses of diverse biological properties [PMID 11402179]. Flavonoids are extensively modified by a number of reactions such as hydroxylation, methylation, glycosylation and acylation. The hydroxylation of the flavonoid B-ring at the 3',4' or 5' position leads to a variety of flavonoids contributing to different colors of flowers and seeds [PMID 11287230]. The monohydroxylated leucopelargonidin and the dihydroxylated leucocyanidin give rise to anthocyanins adding red/pink colors to a broad variety of plants, including Arabidopsis thaliana [PMID 10504566] [PMID 10536025]. About the pathway: Leucopelargonidin and leucocyanidin derive from dihydrokaempferol and dihydroquercetin, respectively which, in turn are either formed by a Fe2+/oxoglutarate-dependent hydroxylation of naringenin to generate dihydrokaempferol and eriodictyol to make dihydroquercetin [PMID 8223617] [PMID 8685272] or a cytochrome P450-dependent monooxygenase (flavonoid 3'hydroxylase) which hydroxylates dihydrokaempferol to form dihydroquercetin [PMID 11030432]. The discernible step in the biosynthetic route towards leucoanthocyanidins is the stereospecific reduction of (2R,3R)-dihydroflavonols carried out by dihydroflavonol 4-reductase. The enzyme exhibits a pronounced substrate specificity which determines a visible pattern of anthocyanins, catechins and proanthocyanidins indicative for certain species [PMID 12435592]. The lack of the B-ring modifying enzyme flavonoid 3',5'-hydroxylase catalyzing the formation of 3',4',5'-pentahydroxylated compounds and derivatives thereof (e.g. dihydromyricetin) in Arabidopsis [PMID 10536025] prevents the biosynthesis of the glucosylated anthocyanidins delphinidin, petunidin and malvidin, contributing to the blue/violet colors in plants (compare leucodelphinidin biosynthesis).
